Organism: Oryza sativa ssp. indica
Source: MapMan bin assignment (PLAZA 5.0)

Genes assigned to this bin (6):
OsR498G0100791600.01 OsR498G0102291100.01 OsR498G0305683700.01 OsR498G0305696000.01 OsR498G0510662600.01 OsR498G0714941700.01

MapMan bin: Carbohydrate metabolism > nucleotide sugar biosynthesis > UDP-D-xylose biosynthesis > UDP-D-glucuronic acid decarboxylase
Identifier: 3.13.5.1
Parent bin: Carbohydrate metabolism > nucleotide sugar biosynthesis > UDP-D-xylose biosynthesis
